Organism: Arcticibacter svalbardensis MN12-7. Proteins placed by automatic annotation (unreviewed entries).

Sub-pathway: FAD from FMN
Step 1 of 1: FAD synthase (EC 2.7.7.2); riboflavin kinase (EC 2.7.1.26). Genes: ADIARSV_1263 (R9GVN2)
  FMN + ATP + H(+) = FAD + diphosphate [RHEA:17237]
  riboflavin + ATP = FMN + ADP + H(+) [RHEA:14357]

Pathway: FAD biosynthesis (cofactor biosynthesis) in Arcticibacter svalbardensis MN12-7.
